Organism: Chlamydomonas reinhardtii
Source: MapMan bin assignment (MapMan 3, JGI v5.5)

Division (5):
- CHLRE_03g207900v5 (uncharacterized protein)
- CHLRE_10g466200v5 (uncharacterized protein)
- CHLRE_08g370401v5 (uncharacterized protein)
- CHLRE_12g519350v5 (uncharacterized protein)
- CHLRE_04g223200v5 (uncharacterized protein)

Division;signalling (11):
- CHLRE_01g052800v5 (uncharacterized protein)
- CHLRE_02g111500v5 (uncharacterized protein)
- CHLRE_03g169500v5 (uncharacterized protein)
- CHLRE_06g287400v5 (uncharacterized protein)
- CHLRE_06g287450v5 (uncharacterized protein)
- CHLRE_09g395695v5 (uncharacterized protein)
- CHLRE_12g538300v5 (uncharacterized protein)
- CHLRE_16g684400v5 (uncharacterized protein)
- CHLRE_17g698550v5 (uncharacterized protein)
- CHLRE_17g709500v5 (uncharacterized protein)
- CHLRE_17g723300v5 (uncharacterized protein)

Division;protein (5):
CHLRE_02g107000v5, CHLRE_05g233600v5, CHLRE_09g395658v5, CHLRE_10g465900v5, CHLRE_12g494500v5

Division;RNA (1):
CHLRE_09g406851v5

Division;minor CHO metabolism (1):
CHLRE_17g742250v5

MapMan bin: cell > cycle;cell
Parent bin: cell
Child terms with annotated genes: cell > cycle;cell > division (5); cell > cycle;cell > division;signalling (11); cell > cycle;cell > division;protein (5); cell > cycle;cell > division;RNA (1); cell > cycle;cell > division;minor CHO metabolism (1)
